Organism: Thiohalospira halophila DSM 15071. Proteins placed by automatic annotation (unreviewed entries).

Member: anhydro-N-acetylmuramic acid kinase (EC 2.7.1.170). Genes: anmK (SAMN05660831_02205, A0A1I1UTQ0)
  1,6-anhydro-N-acetyl-beta-muramate + ATP + H2O = N-acetyl-D-muramate 6-phosphate + ADP + H(+) [RHEA:24952]

Pathway: 1,6-anhydro-N-acetylmuramate degradation (amino-sugar metabolism) in Thiohalospira halophila DSM 15071.
